S-adenosylmethioninamine biosynthesis in Rossellomorea marisflavi

Class: Amine and polyamine biosynthesis. Proteins placed by automatic annotation (unreviewed entries).

Sub-pathway: S-adenosylmethioninamine from S-adenosyl-L-methionine
Step 1 of 1: adenosylmethionine decarboxylase (EC 4.1.1.50). Genes: speH (AF331_00910, A0A0J5TE19), speD (AF331_04535, A0A0M0GPQ6)
  S-adenosyl-L-methionine + H(+) = S-adenosyl 3-(methylsulfanyl)propylamine + CO2 [RHEA:15981]
